Organism: Rhodopseudomonas pseudopalustris. Proteins placed by automatic annotation (unreviewed entries).

Sub-pathway: 5-phospho-alpha-D-ribose 1-diphosphate from D-ribose 5-phosphate (route I)
Step 1 of 1: ribose-phosphate diphosphokinase (EC 2.7.6.1). Genes: prs (SAMN05444123_11394, A0A1H8WQG8)
  D-ribose 5-phosphate + ATP = 5-phospho-alpha-D-ribose 1-diphosphate + AMP + H(+) [RHEA:15609]

Sub-pathway: 5-phospho-alpha-D-ribose 1-diphosphate from D-ribose 5-phosphate (route II)
Step 3 of 3: ribose 1,5-bisphosphate phosphokinase (EC 2.7.4.23). Genes: phnN (SAMN05444123_11348, A0A1H8WNP4)
  alpha-D-ribose 1,5-bisphosphate + ATP = 5-phospho-alpha-D-ribose 1-diphosphate + ADP [RHEA:20109]

Pathway: 5-phospho-alpha-D-ribose 1-diphosphate biosynthesis (metabolic intermediate biosynthesis) in Rhodopseudomonas pseudopalustris.
